Menaquinone biosynthesis in Actinomyces marmotae

Class: Quinol/quinone metabolism. Proteins placed by automatic annotation (unreviewed entries).

Sub-pathway: menaquinol from 1,4-dihydroxy-2-naphthoate
Step 1 of 2: 1,4-dihydroxy-2-naphthoate polyprenyltransferase (EC 2.5.1.74). Genes: menA (HPC72_01545, A0A6M8B883)
  an all-trans-polyprenyl diphosphate + 1,4-dihydroxy-2-naphthoate + H(+) = a 2-demethylmenaquinol + CO2 + diphosphate [RHEA:26478]
Step 2 of 2: demethylmenaquinone methyltransferase (EC 2.1.1.163). Genes: menG (HPC72_01615, A0A6M8AZ36)
  a 2-demethylmenaquinol + S-adenosyl-L-methionine = a menaquinol + S-adenosyl-L-homocysteine + H(+) [RHEA:42640]

Not placed at a step:
Member: o-succinylbenzoate synthase (EC 4.2.1.113). Genes: menC (HPC72_01595, A0A6M8AY66)
  (1R,6R)-6-hydroxy-2-succinyl-cyclohexa-2,4-diene-1-carboxylate = 2-succinylbenzoate + H2O [RHEA:10196]
Member: 2-succinyl-5-enolpyruvyl-6-hydroxy-3-cyclohexene-1-carboxylic-acid synthase (EC 2.2.1.9). Genes: menD (HPC72_01600, A0A6M8B894)
  isochorismate + 2-oxoglutarate + H(+) = 5-enolpyruvoyl-6-hydroxy-2-succinyl-cyclohex-3-ene-1-carboxylate + CO2 [RHEA:25593]
Member: 1,4-dihydroxy-2-naphthoyl-CoA synthase (EC 4.1.3.36). Genes: menB (HPC72_01580, A0A6M8B086)
  2-succinylbenzoyl-CoA + H(+) = 1,4-dihydroxy-2-naphthoyl-CoA + H2O [RHEA:26562]
